MapMan bin: Carbohydrate metabolism > oxidative pentose phosphate pathway > non-oxidative phase > transketolase
Species: Oryza sativa ssp. indica
Database: MapMan bin assignment (PLAZA 5.0)
Identifier: 3.9.2.3
Parent bin: Carbohydrate metabolism > oxidative pentose phosphate pathway > non-oxidative phase

Genes assigned to this bin (2):
- OsR498G0611582200.01
- OsR498G0407887500.01
